# 2 > 4 > 5 > 3 > 2

Organism: Solanum tuberosum
Source: MapMan bin assignment (Mercator4 v7, UniTato)

2 > 4 > 5 > 3 > 2 > 1 (2):
Soltu.DM.08G004740, Soltu.DM.08G029030

Identifier: 2.4.5.3.2
Parent bin: Cellular respiration > oxidative phosphorylation > cytochrome c oxidase complex > assembly
Child terms with annotated genes: 2 > 4 > 5 > 3 > 2 > 1 (2)
